# Porphyrin metabolism - Vibrio spartinae
KEGG pathway vsr00860
Organism: Vibrio spartinae (Prokaryotes > Bacteria > other Gammaproteobacteria > Vibrio)
The steps and any description are KEGG's general ones. This genome's genes are matched to them by orthology.
Class: Metabolism > Metabolism of cofactors and vitamins

Porphyrins are a group of chemical compounds with the backbone ring structure consisting of four linked pyrrole units. Metal complexes of porphyrins, as well as those of corrinoids with the one-carbon shorter ring structure, play important biological roles. They include iron-containing heme, magnesium-containing chlorophyll, nickel-containing coenzyme F430 and cobalt-containing cobamide (such as vitamin B12 coenzyme) as shown in this map.

[Heme biosynthesis, plants and bacteria, glutamate => heme (module M00121, complete in this genome)]
1) L-Glutamate => L-Glutamyl-tRNA(Glu). tRNA(Glu) + L-Glutamate + ATP <=> L-Glutamyl-tRNA(Glu) + Diphosphate + AMP (R05578, EC 6.1.1.17). Catalysed by glutamyl-tRNA synthetase: gltX (Vspart_02478).
2) L-Glutamyl-tRNA(Glu) => (S)-4-Amino-5-oxopentanoate. L-Glutamyl-tRNA(Glu) + NADPH + H+ <=> (S)-4-Amino-5-oxopentanoate + tRNA(Glu) + NADP+ (R04109, EC 1.2.1.70). Catalysed by glutamyl-tRNA reductase: hemA (Vspart_02430).
3) (S)-4-Amino-5-oxopentanoate => 5-Aminolevulinate. 5-Aminolevulinate <=> (S)-4-Amino-5-oxopentanoate (R02272, EC 5.4.3.8). Catalysed by glutamate-1-semialdehyde 2,1-aminomutase: hemL (Vspart_00598).
4) 5-Aminolevulinate => Porphobilinogen. 2 5-Aminolevulinate <=> Porphobilinogen + 2 H2O (R00036, EC 4.2.1.24). Catalysed by porphobilinogen synthase: hemB (Vspart_03285).
5) Porphobilinogen => Hydroxymethylbilane. 4 Porphobilinogen + H2O <=> Hydroxymethylbilane + 4 Ammonia (R00084, EC 2.5.1.61). Catalysed by hydroxymethylbilane synthase: hemC (Vspart_03273).
6) Hydroxymethylbilane => Uroporphyrinogen III. Hydroxymethylbilane <=> Uroporphyrinogen III + H2O (R03165, EC 4.2.1.75). Catalysed by uroporphyrinogen-III synthase: hemD (Vspart_03274).
7) Uroporphyrinogen III => Coproporphyrinogen III. Uroporphyrinogen III <=> Coproporphyrinogen III + 4 CO2 (R03197, EC 4.1.1.37). Catalysed by uroporphyrinogen decarboxylase: hemE (Vspart_03096).
8) Coproporphyrinogen III => Protoporphyrinogen IX. Coproporphyrinogen III + Oxygen <=> Protoporphyrinogen IX + 2 CO2 + 2 H2O (R03220, EC 1.3.3.3). Catalysed by coproporphyrinogen III oxidase: hemF (Vspart_00061). Alternatively: Coproporphyrinogen III + 2 S-Adenosyl-L-methionine <=> Protoporphyrinogen IX + 2 CO2 + 2 L-Methionine + 2 5'-Deoxyadenosine (R06895, EC 1.3.98.3). Catalysed by oxygen-independent coproporphyrinogen III oxidase: hemN_2 (Vspart_03277).
9) Protoporphyrinogen IX => Protoporphyrin. Protoporphyrinogen IX + 3 Quinone <=> Protoporphyrin + 3 Hydroquinone (R09489, EC 1.3.5.3). Catalysed by menaquinone-dependent protoporphyrinogen oxidase: hemG (Vspart_03419).
10) Protoporphyrin => Heme. Protoporphyrin + Fe2+ <=> Heme + 2 H+ (R00310, EC 4.98.1.1). Catalysed by protoporphyrin/coproporphyrin ferrochelatase: hemH (Vspart_00993).

[Cobalamin biosynthesis, cobyrinate a,c-diamide => cobalamin (module M00122, complete in this genome)]
1) Cob(II)yrinate a,c diamide => Adenosyl cobyrinate a,c diamide. 2 ATP + 2 Cob(II)yrinate a,c diamide + [Reduced NADPH---hemoprotein reductase] <=> 2 Triphosphate + 2 Adenosyl cobyrinate a,c diamide + [Oxidized NADPH---hemoprotein reductase] (R12184, EC 2.5.1.17). Catalysed by cob(I)alamin adenosyltransferase: btuR (Vspart_01057).
2) Adenosyl cobyrinate a,c diamide => Adenosyl cobyrinate hexaamide. Adenosyl cobyrinate a,c diamide + 4 L-Glutamine + 4 ATP + 4 H2O <=> Adenosyl cobyrinate hexaamide + 4 L-Glutamate + 4 Orthophosphate + 4 ADP (R05225, EC 6.3.5.10). Catalysed by adenosylcobyric acid synthase: cobQ (Vspart_03877).
3) Adenosyl cobyrinate hexaamide => Adenosyl cobinamide. ATP + Adenosyl cobyrinate hexaamide + (R)-1-Aminopropan-2-ol <=> ADP + Orthophosphate + Adenosyl cobinamide (R07302, EC 6.3.1.10). Catalysed by adenosylcobinamide-phosphate synthase: Vspart_02611, Vspart_03865.
4) Adenosyl cobinamide => Adenosyl cobinamide phosphate. Adenosyl cobinamide + ATP <=> Adenosyl cobinamide phosphate + ADP (R05221, EC 2.7.1.156). Catalysed by adenosylcobinamide kinase / adenosylcobinamide-phosphate guanylyltransferase: cobP (Vspart_01930). Alternatively: Adenosyl cobinamide + GTP <=> Adenosyl cobinamide phosphate + GDP (R06558, EC 2.7.1.156). Catalysed by adenosylcobinamide kinase / adenosylcobinamide-phosphate guanylyltransferase: cobP.
- Alternative to steps 3-4: Adenosyl cobyrinate hexaamide => Adenosyl cobinamide phosphate. Adenosyl cobyrinate hexaamide + D-1-Aminopropan-2-ol O-phosphate + ATP <=> Adenosyl cobinamide phosphate + ADP + Orthophosphate (R06529, EC 6.3.1.10). Catalysed by adenosylcobinamide-phosphate synthase: Vspart_02611, Vspart_03865.
5) Adenosyl cobinamide phosphate => Adenosine-GDP-cobinamide. Adenosyl cobinamide phosphate + GTP <=> Adenosine-GDP-cobinamide + Diphosphate (R05222, EC 2.7.7.62). Catalysed by adenosylcobinamide kinase / adenosylcobinamide-phosphate guanylyltransferase: cobP.
6) New starting compound: Dimethylbenzimidazole => N1-(5-Phospho-alpha-D-ribosyl)-5,6-dimethylbenzimidazole. Nicotinate D-ribonucleotide + Dimethylbenzimidazole <=> Nicotinate + N1-(5-Phospho-alpha-D-ribosyl)-5,6-dimethylbenzimidazole + H+ (R04148, EC 2.4.2.21). Catalysed by nicotinate-nucleotide--dimethylbenzimidazole phosphoribosyltransferase: cobT (Vspart_01989).
7) N1-(5-Phospho-alpha-D-ribosyl)-5,6-dimethylbenzimidazole => alpha-Ribazole. N1-(5-Phospho-alpha-D-ribosyl)-5,6-dimethylbenzimidazole + H2O <=> alpha-Ribazole + Orthophosphate (R04594, EC 3.1.3.73). Catalysed by alpha-ribazole phosphatase: pspB_2 (Vspart_04288).
8) Adenosine-GDP-cobinamide + alpha-Ribazole => Cobamide coenzyme. Cobamide coenzyme + GMP <=> Adenosine-GDP-cobinamide + alpha-Ribazole (R05223, EC 2.7.8.26). Catalysed by adenosylcobinamide-GDP ribazoletransferase: cobS (Vspart_01988).

[Siroheme biosynthesis, glutamyl-tRNA => siroheme (module M00846, partly present)]
1) L-Glutamyl-tRNA(Glu) => (S)-4-Amino-5-oxopentanoate. Reaction R04109 (hemA), as in step 2 of module M00121.
2) (S)-4-Amino-5-oxopentanoate => 5-Aminolevulinate. Reaction R02272 (hemL), as in step 3 of module M00121.
3) 5-Aminolevulinate => Porphobilinogen. Reaction R00036 (hemB), as in step 4 of module M00121.
4) Porphobilinogen => Hydroxymethylbilane. Reaction R00084 (hemC), as in step 5 of module M00121.
5) Hydroxymethylbilane => Uroporphyrinogen III. Reaction R03165 (hemD), as in step 6 of module M00121.
6) Uroporphyrinogen III => Precorrin 2. 2 S-Adenosyl-L-methionine + Uroporphyrinogen III <=> 2 S-Adenosyl-L-homocysteine + Precorrin 2 (R03194, EC 2.1.1.107). Catalysed by uroporphyrin-III C-methyltransferase: cysG_1 (Vspart_00381), sumT (Vspart_04287); uroporphyrin-III C-methyltransferase: hemX (Vspart_03275).
7) Precorrin 2 => Sirohydrochlorin. Precorrin 2 + NAD+ <=> Sirohydrochlorin + NADH + H+ (R03947, EC 1.3.1.76). Catalysed by precorrin-2 dehydrogenase: cysG_2 (Vspart_01650).
8) Sirohydrochlorin => Siroheme. Reaction R02864. No gene is listed for this step.

[Further reactions]
- Cobyrinate => Cob(II)yrinate a,c diamide. Cobyrinate + 2 L-Glutamine + 2 ATP + 2 H2O <=> Cob(II)yrinate a,c diamide + 2 L-Glutamate + 2 ADP + 2 Orthophosphate (R05815, EC 6.3.5.11). Catalysed by cobyrinic acid a,c-diamide synthase: cobB_2 (Vspart_03864).
- Hydrogenobyrinate => Hydrogenobyrinate a,c diamide. Hydrogenobyrinate + 2 L-Glutamine + 2 ATP + 2 H2O <=> Hydrogenobyrinate a,c diamide + 2 Orthophosphate + 2 L-Glutamate + 2 ADP (R05224, EC 6.3.5.9). Catalysed by cobyrinic acid a,c-diamide synthase: cobB_2.
- Coproporphyrin III => Fe-coproporphyrin III. Fe-coproporphyrin III + 2 H+ <=> Coproporphyrin III + Fe2+ (R11329, EC 4.99.1.9). Catalysed by protoporphyrin/coproporphyrin ferrochelatase: hemH.
- Fe-coproporphyrin III => Heme. Fe-coproporphyrin III + 2 S-Adenosyl-L-methionine <=> Heme + 2 CO2 + 2 5'-Deoxyadenosine + 2 L-Methionine (R12002, EC 1.3.98.6). Catalysed by AdoMet-dependent heme synthase: Vspart_02486.
- Cob(I)yrinate a,c diamide => Adenosyl cobyrinate a,c diamide. Cob(I)yrinate a,c diamide + ATP <=> Adenosyl cobyrinate a,c diamide + Triphosphate (R05220, EC 2.5.1.17). Catalysed by cob(I)alamin adenosyltransferase: btuR.
- Uroporphyrinogen I => Coproporphyrinogen I. Uroporphyrinogen I <=> Coproporphyrinogen I + 4 CO2 (R04972, EC 4.1.1.37). Catalysed by uroporphyrinogen decarboxylase: hemE.
- Fe2+ => Fe3+. Oxygen + 4 Fe2+ + 4 H+ <=> 4 Fe3+ + 2 H2O (R00078, EC 1.16.3.1). Catalysed by bacterioferritin: bfr (Vspart_03058).
- Heme => Heme O. Heme + H2O + trans,trans-Farnesyl diphosphate <=> Heme O + Diphosphate (R07411, EC 2.5.1.141). Catalysed by heme o synthase: cyoE (Vspart_04510).
- Cob(I)alamin => Cobamide coenzyme. ATP + Cob(I)alamin <=> Triphosphate + Cobamide coenzyme (R01492, EC 2.5.1.17). Catalysed by cob(I)alamin adenosyltransferase: btuR.
- L-Threonine O-3-phosphate => D-1-Aminopropan-2-ol O-phosphate. L-Threonine O-3-phosphate <=> D-1-Aminopropan-2-ol O-phosphate + CO2 (R06530, EC 4.1.1.81). Catalysed by threonine-phosphate decarboxylase: cobD (Vspart_01929).
- Cobinamide => Adenosyl cobinamide. ATP + Cobinamide <=> Triphosphate + Adenosyl cobinamide (R07268, EC 2.5.1.17). Catalysed by cob(I)alamin adenosyltransferase: btuR.

[Compounds on the reference map, across all species]
L-Glutamate; Heme; Glycine; L-Threonine; Cobamide coenzyme; 5-Aminolevulinate; Bilirubin; Biliverdin; Cytochrome c; Cob(II)alamin; Siroheme; Cob(I)alamin; Porphobilinogen; Aquacob(III)alamin; Hydroxymethylbilane; Uroporphyrinogen III; Protoporphyrinogen IX; Hemoglobin; Chlorophyllide; Protoporphyrin; Precorrin 2; Uroporphyrin III; 4,5-Dioxopentanoate; Cyanocobalamin; Protochlorophyllide; L-Glutamyl-tRNA(Glu); Transferrin[Fe(II)]2; Dimethylbenzimidazole; Transferrin[Fe(III)]2; (R)-1-Aminopropan-2-ol; Coproporphyrinogen III; Aminoimidazole ribotide; Magnesium protoporphyrin; (S)-4-Amino-5-oxopentanoate; D-1-Aminopropan-2-ol O-phosphate; Magnesium protoporphyrin monomethyl ester; N1-(5-Phospho-alpha-D-ribosyl)-5,6-dimethylbenzimidazole; Chlorophyll a; Chlorophyll b; Uroporphyrinogen I; Uroporphyrin I; Coproporphyrinogen I; Coproporphyrin I; Coproporphyrin III; Precorrin 3A; Cobyrinate; Cobinamide; alpha-Ribazole; Coenzyme F430; Sirohydrochlorin; Apoferritin; Apotransferrin; Oxyhemoglobin; Myoglobin; Cytochrome a; Catalase; Peroxidase; (3Z)-Phycocyanobilin; Bilirubin beta-diglucuronide; L-Urobilinogen; I-Urobilinogen; D-Urobilinogen; L-Urobilin; Urobilin; D-Urobilin; Pheophytin a; Bacteriopheophytin; (3Z)-Phycoerythrobilin; (3Z)-Phytochromobilin; Precorrin 6Y; Precorrin 6X; Hydrogenobyrinate; Precorrin 3B; Precorrin 4; Precorrin 8X; Precorrin 5; Hydrogenobyrinate a,c diamide; Cob(II)yrinate a,c diamide; Cob(I)yrinate a,c diamide; Adenosyl cobyrinate a,c diamide; Adenosyl cobyrinate hexaamide; Adenosyl cobinamide; Adenosyl cobinamide phosphate; Adenosine-GDP-cobinamide; Bacteriochlorophyll a; Bacteriochlorophyll b; Cobalt-sirohydrochlorin; Cobalt-precorrin 4; Cobalt-precorrin 6; Cobalt-dihydro-precorrin 6; Cobalt-precorrin 8; 15,16-Dihydrobiliverdin; 13(1)-Hydroxy-magnesium-protoporphyrin IX 13-monomethyl ester; 13(1)-Oxo-magnesium-protoporphyrin IX 13-monomethyl ester; Divinylprotochlorophyllide; Divinyl chlorophyllide a; Divinylchlorophyll a; Zn-Bacteriochlorophyll a; L-Threonine O-3-phosphate; Fe2+; Fe3+; Heme A; Heme O; Cobalt-precorrin 5A; Cobalt-precorrin 5B; Cobalt-precorrin 7; 7(1)-Hydroxychlorophyllide a; Chlorophyllide b; Cobalt-factor III; Pheophorbide a; Red chlorophyll catabolite; Pyropheophorbide a; Primary fluorescent chlorophyll catabolite; 7(1)-Hydroxychlorophyll a; 3-Vinylbacteriochlorophyllide a; 3-Hydroxyethylbacteriochlorophyllide a; 3-Hydroxyethylchlorophyllide a; Bacteriochlorophyllide a; Bacteriochlorophyllide b; 8-Ethyl-12-methyl-3-vinylbacteriochlorophyllide d; Bacteriochlorophyllide d; Bacteriochlorophyllide c; Bacteriochlorophyll d; Bacteriochlorophyll c; Ferritin; 5-Oxo-delta-bilirubin; Geranylgeranyl bacteriochlorophyllide a; Fe-coproporphyrin III; 8,12-Diethyl-3-vinylbacteriochlorophyllide d; 12-Ethyl-8-propyl-3-vinylbacteriochlorophyllide d; 12-Ethyl-8-isobutyl-3-vinylbacteriochlorophyllide d; 8-Ethyl-12-methylbacteriochlorophyllide d; 8,12-Diethylbacteriochlorophyllide d; 12-Ethyl-8-propylbacteriochlorophyllide d; 12-Ethyl-8-isobutylbacteriochlorophyllide d; Geranylgeranyl bacteriochlorophyllide b; Nickel-sirohydrochlorin; Nickel-sirohydrochlorin a,c-diamide; 15,17(3)-Seco-F430-17(3)-acid; Bacteriochlorophyllide e; Biliverdin-IX-delta; Biliverdin-IX-beta; 5-Hydroxybenzimidazole; 12,18-Didecarboxysiroheme; Dihydro-heme d1; Heme d1; 5-Methoxybenzimidazole; 5-Methoxy-6-methylbenzimidazole

[Modules complete in this genome]
- Heme biosynthesis, plants and bacteria, glutamate => heme (M00121)
- Cobalamin biosynthesis, cobyrinate a,c-diamide => cobalamin (M00122)

[Related pathways]
- Purine metabolism; Alanine, aspartate and glutamate metabolism; Glycine, serine and threonine metabolism; Riboflavin metabolism
